Organism: Ovis aries

Receptors in cell-cell communication lists:
1. BOC: listed by ConnectomeDB2025; inferred from the human pair; PMID 20519495
2. CDON: listed by ConnectomeDB2025; inferred from the human pair; PMID 20519495
3. GPC3: listed by ConnectomeDB2025; inferred from the human pair; PMID 23665349
4. HHIP: listed by ConnectomeDB2025; inferred from the human pair; PMID 10050855
5. PTCH1: listed by ConnectomeDB2025; inferred from the human pair; PMID 10050855, 8662546, 9811851
6. PTCH2: listed by ConnectomeDB2025; inferred from the human pair; PMID 9811851

Ligand: IHH